# Vitamin B6 metabolism - Priestia filamentosa
KEGG pathway beo00750
Organism: Priestia filamentosa (Prokaryotes > Bacteria > Bacilli > Priestia)
Genes are placed on KEGG's reference pathway by orthology. The organism may not use every step.
Class: Metabolism > Metabolism of cofactors and vitamins

Reactions
- 2-Oxo-3-hydroxy-4-phosphobutanoate <=> O-Phospho-4-hydroxy-L-threonine. O-Phospho-4-hydroxy-L-threonine + 2-Oxoglutarate <=> 2-Oxo-3-hydroxy-4-phosphobutanoate + L-Glutamate (R05085, EC 2.6.1.52). Catalysed by phosphoserine aminotransferase: BEH_03475.
- D-Ribose 5-phosphate + D-Glyceraldehyde 3-phosphate + L-Glutamine => Pyridoxal phosphate. D-Ribose 5-phosphate + D-Glyceraldehyde 3-phosphate + L-Glutamine <=> Pyridoxal phosphate + L-Glutamate + 3 H2O + Orthophosphate (R10089, EC 4.3.3.6). Catalysed by pyridoxal 5'-phosphate synthase pdxS subunit: BEH_00085; pyridoxal 5'-phosphate synthase pdxT subunit: BEH_00090.
- O-Phospho-4-hydroxy-L-threonine => 4-Hydroxy-L-threonine. O-Phospho-4-hydroxy-L-threonine + H2O <=> 4-Hydroxy-L-threonine + Orthophosphate (R05086, EC 4.2.3.1). Catalysed by threonine synthase: BEH_14085, BEH_22265.
- Pyridoxal => Pyridoxal phosphate. ATP + Pyridoxal <=> ADP + Pyridoxal phosphate (R00174, EC 2.7.1.35). Catalysed by pyridoxine kinase: BEH_23745.
- Pyridoxine => Pyridoxine phosphate. ATP + Pyridoxine <=> ADP + Pyridoxine phosphate (R01909, EC 2.7.1.35). Catalysed by pyridoxine kinase: BEH_23745.
- Pyridoxamine => Pyridoxamine phosphate. ATP + Pyridoxamine <=> ADP + Pyridoxamine phosphate (R02493, EC 2.7.1.35). Catalysed by pyridoxine kinase: BEH_23745.

Modules complete in this genome
- Pyridoxal phosphate biosynthesis, R5P + glyceraldehyde-3P + glutamine => pyridoxal-P (M00916)
